Tetrahydrofolate interconversion in Gordonia amarae NBRC 15530

Class: One-carbon metabolism. Proteins placed by automatic annotation (unreviewed entries).

Member: glycine hydroxymethyltransferase (EC 2.1.2.1). Genes: glyA (GOAMR_33_00960, G7GNT3)
  (6R)-5,10-methylene-5,6,7,8-tetrahydrofolate + glycine + H2O = (6S)-5,6,7,8-tetrahydrofolate + L-serine [RHEA:15481]
Member: methylenetetrahydrofolate reductase (NADH) (EC 1.5.1.54); methylenetetrahydrofolate reductase [NAD(P)H] (EC 1.5.1.20). Genes: metF (GOAMR_40_00530, G7GPN8)
  (6S)-5-methyl-5,6,7,8-tetrahydrofolate + NAD(+) = (6R)-5,10-methylene-5,6,7,8-tetrahydrofolate + NADH + H(+) [RHEA:19821]
Member: methylenetetrahydrofolate dehydrogenase (NADP(+)) (EC 1.5.1.5); methenyltetrahydrofolate cyclohydrolase (EC 3.5.4.9). Genes: folD (GOAMR_54_00320, G7GSE7)
  (6R)-5,10-methylene-5,6,7,8-tetrahydrofolate + NADP(+) = (6R)-5,10-methenyltetrahydrofolate + NADPH [RHEA:22812]
  (6R)-5,10-methenyltetrahydrofolate + H2O = (6R)-10-formyltetrahydrofolate + H(+) [RHEA:23700]
